Organism: Astyanax mexicanus. Proteins placed by automatic annotation (unreviewed entries).

Member: cholesterol monooxygenase (side-chain-cleaving) (EC 1.14.15.6). Genes: ENSAMXG00000033573.1 (A0A3B1JBW9)
  6 reduced [adrenodoxin] + cholesterol + 3 O2 + 6 H(+) = 4-methylpentanal + pregnenolone + 6 oxidized [adrenodoxin] + 4 H2O [RHEA:35739]

Pathway: C21-steroid hormone metabolism (lipid metabolism) in Astyanax mexicanus.
